DTTP biosynthesis in candidate division MSBL1 archaeon SCGC-AAA259E19

Class: Pyrimidine metabolism. Proteins placed by automatic annotation (unreviewed entries).

Member: thymidylate synthase (FAD) (EC 2.1.1.148). Genes: thyX (AKJ65_07985, A0A133UD82)
  dUMP + (6R)-5,10-methylene-5,6,7,8-tetrahydrofolate + NADPH + H(+) = dTMP + (6S)-5,6,7,8-tetrahydrofolate + NADP(+) [RHEA:29043]
